Pyrimidine salvage in Ignatzschineria rhizosphaerae HR5S32

Genome GCF_022655595.1 (Gammaproteobacteria); 5 of 11 orthologous groups present.

- SsnA, Cytosine deaminase (COG0402; EC 3.5.4.1): MMG00_RS03105 (WP_242151262.1, 425 aa), MMG00_RS07190 (WP_242146870.1, 345 aa), MMG00_RS13710 (WP_242149381.1, 439 aa)
- Upp, Uracil phosphoribosyltransferase (COG0035; EC 2.4.2.9): MMG00_RS06635 (WP_242153163.1, 211 aa)
- NrdB, Ribonucleotide reductase beta subunit (COG0208; EC 1.17.4.1): MMG00_RS06215 (WP_242152942.1, 365 aa), MMG00_RS10010 (WP_242147917.1, 325 aa)
- NrdA, Ribonucleotide reductase alpha subunit (COG0209; EC 1.17.4.1): MMG00_RS06220 (WP_242152945.1, 747 aa), MMG00_RS10005 (WP_270049292.1, 565 aa)
- URH1, Pyrimidine-specific ribonucleoside hydrolase (COG1957; EC 3.2.2.8): MMG00_RS06785 (WP_242146714.1, 319 aa)
Not found in this genome: Cdd (COG0295), PyrR (COG2065), Udk (COG0572), DeoA (COG0213), Tdk (COG1435), Udp (COG2820)
